MapMan bin: Protein translocation > nucleus > nucleocytoplasmic transport > cargo receptor activities > transport karyopherin (PLANTKAP)
Species: Elaeis guineensis
Database: MapMan bin assignment (PLAZA 5.0)
Identifier: 23.5.1.2.16
Parent bin: Protein translocation > nucleus > nucleocytoplasmic transport > cargo receptor activities

Genes assigned to this bin (1):
- p5.00_sc00025_p0185
